LPS lipid A biosynthesis in Lentilactobacillus kisonensis DSM 19906 = JCM 15041

Class: Bacterial outer membrane biogenesis. Proteins placed by automatic annotation (unreviewed entries).

Member: UDP-N-acetylglucosamine diphosphorylase (EC 2.7.7.23); glucosamine-1-phosphate N-acetyltransferase (EC 2.3.1.157). Genes: glmU (FC98_GL001267, A0A0R1NKG9)
  N-acetyl-alpha-D-glucosamine 1-phosphate + UTP + H(+) = UDP-N-acetyl-alpha-D-glucosamine + diphosphate [RHEA:13509]
  alpha-D-glucosamine 1-phosphate + acetyl-CoA = N-acetyl-alpha-D-glucosamine 1-phosphate + CoA + H(+) [RHEA:13725]
